One subsystem of EMBL GEMs Paenibacillus glucanolyticus 5162, a genome-scale metabolic model of Paenibacillus glucanolyticus 5162: 5 reactions and 5 genes.
The model file names no subsystems; reactions are grouped by the subsystem or pathway that their identifiers have in BiGG, VMH, KEGG or MetaCyc, so a group may be only a fragment of its pathway.

1. Glycolate oxidase, EC 1.1.3.15
   Glycolate + O2 => Glyoxylate + Hydrogen peroxide  (cytosol)
   Genes: WP_036643545.1

2. Glyoxylate oxidase
   Glyoxylate + H2O + Nicotinamide adenine dinucleotide => 2 H+ + Nicotinamide adenine dinucleotide - reduced + Oxalate  (cytosol)
   Genes: WDY75_RS17125

3. Glyoxylate dehydrogenase, EC 1.2.3.5
   Glyoxylate + H2O + O2 => H+ + Hydrogen peroxide + Oxalate  (cytosol)
   Genes: WP_036640015.1

4. Serine-glyoxilate aminotransferase, EC 2.6.1.45
   Glyoxylate + L-Serine <=> Glycine + Hydroxypyruvate  (cytosol)
   Genes: WP_036644332.1

5. Glycine oxidase, EC 1.4.3.19, 1.4.3.3
   Glycine + H2O + O2 => Glyoxylate + Hydrogen peroxide + Ammonium  (cytosol)
   Genes: WP_036641208.1

Genes: WDY75_RS17125, WP_036640015.1, WP_036643545.1, WP_036641208.1, WP_036644332.1

Subsystem: Glyoxylate and dicarboxylate metabolism